Organism: Rattus norvegicus (translated from human by orthology)

Regulation collected from pathway and interaction resources:
Signalling regulators without a cited paper, each activates [this gene product]: Mapk1, Mapk3 [Wang]

Target: Pla2g4f
Identifier: D3Z9B7